# DHRS3
Organism: Homo sapiens
Evidence: text mining, prediction, high-throughput screens or automatic expansion of pathway diagrams; not curated as such by hand
Identifier: O75911
Protein name: Short-chain dehydrogenase/reductase 3

Text-mined or predicted regulation:
CTCF (Transcriptional repressor CTCF) regulates transcription of DHRS3 [PAZAR, DoRothEA confidence D; PMID 21795385]
ESR1 (Estrogen receptor) regulates transcription of DHRS3 [HTRIdb, PAZAR, DoRothEA confidence D; PMID 18414489]
ESR2 (Estrogen receptor beta) regulates transcription of DHRS3 [PAZAR, ReMap, DoRothEA confidence D; PMID 21235772]
ETS1 (Protein C-ets-1) regulates transcription of DHRS3 [PAZAR, DoRothEA confidence D; PMID 20019798]
GATA2 (Endothelial transcription factor GATA-2) regulates transcription of DHRS3 [PAZAR, DoRothEA confidence D; PMID 21808000]
MITF (Microphthalmia-associated transcription factor) regulates transcription of DHRS3 [PAZAR, DoRothEA confidence D; PMID 21258399]
TP63 (Tumor protein 63) induces transcription of DHRS3 [ExTRI; PMID 20543567]
Transcription factors without a cited paper, each regulates transcription of DHRS3: ARID2, ATF4, CEBPD, CUX1, E2F7, ESRRA, ETV4, HBP1, HHEX, HNF4G, IRF1, KDM5B, LHX2, MYNN, NR1H2, NR2F2, PAX6, PRDM14, SMAD3, SOX13, SOX9, SP1, TBP, TCF12, VDR, ZBTB7A, ZHX1 [ReMap, DoRothEA confidence D]; CEBPA [ARACNe-GTEx, PAZAR, DoRothEA confidence D]; EGR1, FOS, FOXP1, GATA3, STAT1, TFAP2C [PAZAR, DoRothEA confidence D]; FOXA1 [ENCODE-proximal, PAZAR, DoRothEA confidence D]; FOXA2 [ENCODE-proximal]; HNF4A [ENCODE-proximal, PAZAR, ReMap, DoRothEA confidence B]; RXRA [ARACNe-GTEx, ReMap, DoRothEA confidence C]